A KEGG organism pathway
Organism: Brugia malayi (filaria) (Eukaryotes > Animals > other Ecdysozoa > Nematodes)
Projected from a reference pathway through KEGG orthologs, so not all of it need apply to this organism.
Only part of this genome's gene assignments is listed here.

Genes
Bm6609 (BM_BM6609): S-phase kinase-associated protein 1A, putative [K03094]
Bm6611 (BM_BM6611): S-phase kinase-associated protein SKR-1, putative [K03094]
Bma-kin-10 (BM_BM5488): Uncharacterized protein [K03115]
Bma-mxl-1 (BM_BM5839): Helix-loop-helix DNA-binding domain containing protein [K04453]
Bma-cbp-1 (BM_BM5327): TAZ zinc finger family protein [K04498; EC 2.3.1.48]
Bma-hda-1 (BM_BM13833): Histone deacetylase 1, putative [K06067; EC 3.5.1.98]
Bma-hda-3 (BM_BM8923): histone deacetylase 1 (HD1), putative [K06067; EC 3.5.1.98]
Bma-let-70 (BM_BM1509): Uncharacterized protein [K06689; EC 2.3.2.23]
Bm5108 (BM_BM5108): ubiquitin-conjugating enzyme E2-17 kDa, putative [K06689; EC 2.3.2.23]
Bma-ogt-1 (BM_BM4815): UDP-N-acetylglucosamine--peptide N-acetylglucosaminyltransferase, putative [K09667; EC 2.4.1.255]
Bm10013 (BM_BM10013): E3 ubiquitin-protein ligase RNF1/2 [K10695; EC 2.3.2.27]
Bma-spat-3 (BM_BM5776): E3 ubiquitin-protein ligase RNF1/2 [K10695; EC 2.3.2.27]
Bm13685 (BM_BM13685): histone-binding protein RBBP4 [K10752]
Bma-mes-2 (BM_BM5240): SET domain containing protein [K11430; EC 2.1.1.356]
Bm8853 (BM_BM8853): polyhomeotic-like protein 3 [K11458]
Bma-mes-6 (BM_BM2108): polycomb protein EED [K11462]
Bm9536 (BM_BM9536): YY1-associated factor 2 [K11468]
Bma-air-2 (BM_BM1708): aurora kinase B [K11479; EC 2.7.11.1]
Bma-mig-32 (BM_BM3296): polycomb group RING finger protein 3 [K11488]
Bm4934 (BM_BM4934): chromobox protein homolog 3, putative [K11586]
Bma-swan-2 (BM_BM4301): DDB1- and CUL4-associated factor 7 [K11805]
Bma-swan-1 (BM_BM4302): DDB1- and CUL4-associated factor 7 [K11805]
Bm4659 (BM_BM4659): Uncharacterized protein [K11838; EC 3.4.19.12]
Bm9567 (BM_BM9567): Uncharacterized protein [K11844; EC 3.4.19.12]
Bm6636 (BM_BM6636): pre-rRNA-processing protein IPI1 [K14827]
Bm4820 (BM_BM4820): COMPASS component SWD3 [K14963]
Bma-hcf-1 (BM_BM2788): host cell factor 1 [K14966]

Name of this pathway: Polycomb repressive complex - Brugia malayi (filaria)
KEGG pathway bmy03083
Class: Genetic Information Processing > Chromosome
